Organism: Amborella trichopoda
Source: MapMan bin assignment (PLAZA 5.0)

DNA-binding factor (1):
ATR1126G067

Regulatory protein (1):
ATR0686G190

MapMan bin: Chromatin organisation > organelle machinery > plastid nucleoid-associated activities
Identifier: 12.6.2
Parent bin: Chromatin organisation > organelle machinery
Child terms with annotated genes: Chromatin organisation > organelle machinery > plastid nucleoid-associated activities > DNA-binding factor (PEND) (1); Chromatin organisation > organelle machinery > plastid nucleoid-associated activities > regulatory protein (TCP34) (1)
